Lipoprotein biosynthesis (N-acyl transfer) in Spinactinospora alkalitolerans

Class: Protein modification. Proteins placed by automatic annotation (unreviewed entries).

Member: apolipoprotein N-acyltransferase (EC 2.3.1.269). Genes: lnt (HDA32_002094, A0A852TY88)
  N-terminal S-1,2-diacyl-sn-glyceryl-L-cysteinyl-[lipoprotein] + a glycerophospholipid = N-acyl-S-1,2-diacyl-sn-glyceryl-L-cysteinyl-[lipoprotein] + a 2-acyl-sn-glycero-3-phospholipid + H(+) [RHEA:48228]
